Carbohydrate metabolism > galactose metabolism
Cenchrus purpureus, MapMan bin assignment (PLAZA 5.0)

Identifier: 3.7
Parent bin: Carbohydrate metabolism
Child terms with annotated genes: Carbohydrate metabolism > galactose metabolism > D-galactokinase (4)

Carbohydrate metabolism > galactose metabolism > D-galactokinase (4):
GWHGAORA020431 GWHGAORA020399 GWHGAORA020460 GWHGAORA020381
